FAD biosynthesis in Esox lucius

Class: Cofactor biosynthesis. Proteins placed by automatic annotation (unreviewed entries).

Sub-pathway: FAD from FMN
Step 1 of 1: FAD synthase (EC 2.7.7.2). Genes: ENSELUG00000011807.3 (A0A6Q2WXD0)
  FMN + ATP + H(+) = FAD + diphosphate [RHEA:17237]
